Cell wall biosynthesis in Corynebacterium variabile DSM 44702
Subsystem of AGORA2 Corynebacterium variabile DSM 44702, a genome-scale metabolic model of Corynebacterium variabile DSM 44702, version 2.01. It holds 54 reactions and 16 genes.

1. CDP-glycerol polyglycerophosphate glycerophosphotransferase
   N-Acetyl-beta-D-mannosaminyl-1,4-N-acetyl-D- glucosaminyldiphosphoundecaprenol + 45 CDPglycerol <=> 45 CMP + 45 H+ + Prenol-45n teichoic acid  (cytosol)

2. D-alanine-polyphosphoribitol ligase
   45 D-alanine + 45 ATP + Prenol-45n teichoic acid => 45 AMP + 45 H2O + 45 Diphosphate + Prenol-45n teichoic acid-alanine substituted  (cytosol)

3. Teichoic acid D-alanine substituted export
   Peptidoglycan polymer (n-1 subunits) + Prenol-45n teichoic acid-alanine substituted <=> glycerol teichoic acid (n=45), linked, D-ala substituted + Undecaprenyl phosphate  (cytosol)

4. UDP-N-acetylglucosamine:undecaprenylphosphate N-acetylglucosamine -1-phosphate transferase, EC 2.7.8.33
   UDP-N-acetyl-alpha-D-glucosamine(2-) + Undecaprenyl phosphate => UMP + Undecaprenyl diphospho N-acetyl-glucosamine  (cytosol)
   Genes: CVAR_RS09625

5. Minor teichoic acid synthesis (n=30)
   H2O + 30 UDP-N-acetyl-D-galactosamine(2-) + 30 UDPglucose <=> minor teichoic acid (acetylgalactosamine glucose phosphate, n=30) + 30 UDP + 30 UMP  (cytosol)

6. phospho-N-acetylmuramoyl-pentapeptide-transferase (gamma-glutamate), EC 2.7.8.13
   UDP-N-acetylmuramoyl-L-alanyl-gamma-D-glutamyl-L-lysyl-D-alanyl-D-alanine + Undecaprenyl phosphate => Undecaprenyl-diphospho-N-acetylmuramoyl-L-alanyl-gamma-D-glutamyl-L-lysyl-D-alanyl-D-alanine + UMP  (cytosol)
   Genes: CVAR_RS06180

7. UDP-N-acetylglucosamine-N-acetylmuramyl-(pentapeptide)pyrophosphoryl-undecaprenol N-acetylglucosamine transferase, EC 2.4.1.227
   Undecaprenyl-diphospho-N-acetylmuramoyl-L-alanyl-gamma-D-glutamyl-L-lysyl-D-alanyl-D-alanine + UDP-N-acetyl-alpha-D-glucosamine(2-) => H+ + Undecaprenyl-diphospho-N-acetylmuramoyl-(N-acetylglucosamine)-L-alanyl-gamma-D-glutamyl-L-lysyl-D-alanyl-D-alanine + UDP  (cytosol)
   Genes: CVAR_RS06195

8. glutamine synthetase (uaaGgla), EC 6.3.1.2
   ATP + Ammonium + Undecaprenyl-diphospho-N-acetylmuramoyl-(N-acetylglucosamine)-L-alanyl-gamma-D-glutamyl-L-lysyl-D-alanyl-D-alanine => ADP + H+ + phosphate + Undecaprenyl-diphospho-N-acetylmuramoyl-(N-acetylglucosamine)-L-alanyl-D-isoglutaminyl-L-lysyl-D-alanyl-D-alanine  (cytosol)
   Genes: CVAR_RS05965 or CVAR_RS05850

9. phospho-N-acetylmuramoyl-pentapeptide-transferase (meso-2,6-diaminopimelate), EC 2.7.8.13
   Undecaprenyl phosphate + UDP-N-acetylmuramoyl-L-alanyl-D-glutamyl-meso-2,6-diaminopimeloyl-D-alanyl-D-alanine => Undecaprenyl-diphospho-N-acetylmuramoyl-L-alanyl-D-glutamyl-meso-2,6-diaminopimeloyl-D-alanyl-D-alanine + UMP  (cytosol)
   Genes: CVAR_RS06180

10. UDP-N-acetylglucosamine-N-acetylmuramyl-(pentapeptide)pyrophosphoryl-undecaprenol N-acetylglucosamine transferase, EC 2.4.1.227
   UDP-N-acetyl-alpha-D-glucosamine(2-) + Undecaprenyl-diphospho-N-acetylmuramoyl-L-alanyl-D-glutamyl-meso-2,6-diaminopimeloyl-D-alanyl-D-alanine => H+ + Undecaprenyl-diphospho-N-acetylmuramoyl-(N-acetylglucosamine)-L-ala-D-glu-meso-2,6-diaminopimeloyl-D-ala-D-ala + UDP  (cytosol)
   Genes: CVAR_RS06195

11. glutamine synthetase (uaagmda), EC 6.3.1.2
   ATP + Ammonium + Undecaprenyl-diphospho-N-acetylmuramoyl-(N-acetylglucosamine)-L-ala-D-glu-meso-2,6-diaminopimeloyl-D-ala-D-ala => ADP + H+ + phosphate + Undecaprenyl-diphospho-N-acetylmuramoyl-(N-acetylglucosamine)-L-alanyl-D-glutaminyl-meso-2,6-diaminopimeloyl-D-alanyl-D-alanine  (cytosol)
   Genes: CVAR_RS05850 or CVAR_RS05965

12. Peptidoglycan subunit synthesis
   Peptidoglycan polymer (n-1 subunits) + H+ + Undecaprenyl-diphospho-N-acetylmuramoyl-(N-acetylglucosamine)-L-ala-D-glu-meso-2,6-diaminopimeloyl-D-ala-D-ala => Peptidoglycan polymer (n subunits) + CO2 + Undecaprenyl diphosphate  (cytosol)
   Genes: CVAR_RS12920 or CVAR_RS15570

13. undecaprenyl-diphosphatase, EC 3.6.1.27
   H2O + Undecaprenyl diphosphate => H+ + phosphate + Undecaprenyl phosphate  (cytosol)
   Genes: CVAR_RS07630

14. Teichoic acid glucose substituted export
   Peptidoglycan polymer (n-1 subunits) + Prenol-45n teichoic acid-glucose substituted <=> glycerol teichoic acid (n=45), linked, glucose substituted + Undecaprenyl phosphate  (cytosol)

15. Teichoic acid unsubstituted export
   Peptidoglycan polymer (n-1 subunits) + Prenol-45n teichoic acid <=> glycerol teichoic acid (n=45), linked, unsubstituted + Undecaprenyl phosphate  (cytosol)

16. Polyglycerol-phosphate alpha-glucosyltransferase
   Prenol-45n teichoic acid + 45 UDPglucose <=> 45 H+ + Prenol-45n teichoic acid-glucose substituted + 45 UDP  (cytosol)
   Genes: CVAR_RS06075

17. glucosamine-1-phosphate N-acetyltransferase, EC 2.3.1.157
   Acetyl-CoA + D-Glucosamine 1-phosphate => N-Acetyl-D-glucosamine 1-phosphate + CoA + H+  (cytosol)
   Genes: CVAR_RS10560 and CVAR_RS10560

18. glutamine synthetase (uaaAgld), EC 6.3.1.2
   ATP + Ammonium + Undecaprenyl-diphospho-N-acetylmuramoyl-(N-acetylglucosamine)-L-alanyl-D-glutamyl-L-lysyl-D-alanyl-D-alanine => ADP + H+ + phosphate + Undecaprenyl-diphospho-N-acetylmuramoyl-(N-acetylglucosamine)-L-alanyl-D-glutaminyl-L-lysyl-D-alanyl-D-alanine  (cytosol)
   Genes: CVAR_RS05850 or CVAR_RS05965

19. isoheptadecanoyl-UDP-glucosyltransferase (monoglucosyl)
   1,2-Diisoheptadecanoyl-sn-glycerol + UDPglucose <=> H+ + Monoglucosyl-1,2 diisoheptadecanoylglycerol + UDP  (cytosol)

20. isoheptadecanoyl-UDP-glucosyltransferase (diglucosyl)
   Monoglucosyl-1,2 diisoheptadecanoylglycerol + UDPglucose <=> Diglucosyl-1,2 diisoheptadecanoylglycerol + H+ + UDP  (cytosol)

21. isoheptadecanoyl-lipoteichoic acid synthesis (n=24), linked, unsubstituted, EC 2.7.8.12
   24 CDPglycerol + Diglucosyl-1,2 diisoheptadecanoylglycerol <=> 24 CMP + 24 H+ + Isoheptadecanoyllipoteichoic acid (n=24), linked, unsubstituted  (cytosol)

22. Isoheptadecanoyl-lipoteichoic acid synthesis n=24 linked glucose substituted
   Isoheptadecanoyllipoteichoic acid (n=24), linked, unsubstituted + 24 UDPglucose <=> 24 H+ + Isoheptadecanoyllipoteichoic acid (n=24), linked, glucose substituted + 24 UDP  (cytosol)
   Genes: CVAR_RS06075

23. Isoheptadecanoyl-lipoteichoic acid synthesis n=24 unlinked D-alanine substituted
   24 D-alanine + 24 ATP + Isoheptadecanoyllipoteichoic acid (n=24), linked, unsubstituted => 24 AMP + 24 H2O + Isoheptadecanoyllipoteichoic acid (n=24), linked, D-alanine substituted + 24 Diphosphate  (cytosol)

24. isoheptadecanoyl-lipoteichoic acid synthesis (n=24), linked, N-acetylglucosamine substituted, EC 2.7.8.-
   Isoheptadecanoyllipoteichoic acid (n=24), linked, unsubstituted + 24 UDP-N-acetyl-alpha-D-glucosamine(2-) <=> 24 H+ + Isoheptadecanoyllipoteichoic acid (n=24), linked, N-acetyl-D-glucosamine + 24 UDP  (cytosol)
   Genes: CVAR_RS09625

25. phosphoglucosamine mutase, EC 5.4.2.10
   D-Glucosamine 1-phosphate <=> D-Glucosamine 6-phosphate  (cytosol)
   Genes: CVAR_RS11990

26. Stearoyl-UDP-glucosyltransferase monoglucosyl
   1,2-Diacyl-sn-glycerol (dioctadecanoyl, n-C18:0) + UDPglucose => H+ + Monoglucosyl-1,2 distearoylglycerol + UDP  (cytosol)

27. Stearoyl-UDP-glucosyltransferase diglucosyl
   Monoglucosyl-1,2 distearoylglycerol + UDPglucose => Diglucosyl-1,2 distearoylglycerol + H+ + UDP  (cytosol)

28. stearoyl-lipoteichoic acid synthesis (n=24), linked, unsubstituted, EC 2.7.8.12
   24 CDPglycerol + Diglucosyl-1,2 distearoylglycerol <=> 24 CMP + 24 H+ + Stearoyllipoteichoic acid (n=24), linked, unsubstituted  (cytosol)

29. Stearoyl-lipoteichoic acsd synthesis n=24 linked glucose substituted
   Stearoyllipoteichoic acid (n=24), linked, unsubstituted + 24 UDPglucose <=> 24 H+ + Stearoyllipoteichoic acid (n=24), linked, glucose substituted + 24 UDP  (cytosol)
   Genes: CVAR_RS06075

30. Stearoyl-lipoteichoic acid synthesis n=24 unlinked D-alanine substituted
   24 D-alanine + 24 ATP + Stearoyllipoteichoic acid (n=24), linked, unsubstituted => 24 AMP + 24 H2O + 24 Diphosphate + Stearoyllipoteichoic acid (n=24), linked, D-alanine substituted  (cytosol)

31. stearoyl-lipoteichoic acid synthesis (n=24), linked, N-acetylglucosamine substituted, EC 2.7.8.-
   Stearoyllipoteichoic acid (n=24), linked, unsubstituted + 24 UDP-N-acetyl-alpha-D-glucosamine(2-) <=> 24 H+ + Stearoyllipoteichoic acid (n=24), linked, N-acetyl-D-glucosamine + 24 UDP  (cytosol)
   Genes: CVAR_RS09625

32. DTDP-4-Dehydrorhamnose 3, 5-Epimerase, EC 5.1.3.13
   dTDP-4-dehydro-6-deoxy-alpha-D-glucose(2-) => dTDP-4-dehydro-6-deoxy-L-mannose(2-)  (cytosol)
   Genes: CVAR_RS14145

33. anteisoheptadecanoyl-lipoteichoic acid synthesis (n=24), linked, unsubstituted, EC 2.7.8.12
   24 CDPglycerol + Diglucosyl-1,2 dianteisoheptadecanoylglycerol <=> Anteisoheptadecanoyllipoteichoic acid (n=24), linked, unsubstituted + 24 CMP + 24 H+  (cytosol)

34. Anteisoheptadecanoyl-lipoteichoic acid synthesis n=24 linked glucose substituted
   Anteisoheptadecanoyllipoteichoic acid (n=24), linked, unsubstituted + 24 UDPglucose <=> Anteisoheptadecanoyllipoteichoic acid (n=24), linked, glucose substituted + 24 H+ + 24 UDP  (cytosol)
   Genes: CVAR_RS06075

35. Anteisoheptadecanoyl-lipoteichoic acid synthesis n=24 unlinked D-alanine substituted
   Anteisoheptadecanoyllipoteichoic acid (n=24), linked, unsubstituted + 24 D-alanine + 24 ATP => Anteisoheptadecanoyllipoteichoic acid (n=24), linked, D-alanine substituted + 24 AMP + 24 H2O + 24 Diphosphate  (cytosol)

36. anteisoheptadecanoyl-lipoteichoic acid synthesis (n=24), linked, N-acetylglucosamine substituted, EC 2.7.8.-
   Anteisoheptadecanoyllipoteichoic acid (n=24), linked, unsubstituted + 24 UDP-N-acetyl-alpha-D-glucosamine(2-) <=> Anteisoheptadecanoyllipoteichoic acid (n=24), linked, N-acetyl-D-glucosamine + 24 H+ + 24 UDP  (cytosol)
   Genes: CVAR_RS09625

37. Myristoyl-lipoteichoic acid synthesis n=24 linked glucose substituted
   Myristoyllipoteichoic acid (n=24), linked, unsubstituted + 24 UDPglucose <=> 24 H+ + Myristoyllipoteichoic acid (n=24), linked, glucose substituted + 24 UDP  (cytosol)
   Genes: CVAR_RS06075

38. Palmitoyl-lipoteichoic acid synthesis n=24 linked glucose substituted
   Palmitoyllipoteichoic acid (n=24), linked, unsubstituted + 24 UDPglucose <=> 24 H+ + Palmitoyllipoteichoic acid (n=24), linked, glucose substituted + 24 UDP  (cytosol)
   Genes: CVAR_RS06075

39. Anteisopentadecanoyl-lipoteichoic acid synthesis n=24 linked glucose substituted
   Anteisopentadecanoyllipoteichoic acid (n=24), linked, unsubstituted + 24 UDPglucose <=> Anteisopentadecanoyllipoteichoic acid (n=24), linked, glucose substituted + 24 H+ + 24 UDP  (cytosol)
   Genes: CVAR_RS06075

40. Isotetradecanoyl-lipoteichoic acid synthesis n=24 linked glucose substituted
   Isotetradecanoyllipoteichoic acid (n=24), linked, unsubstituted + 24 UDPglucose <=> 24 H+ + Isotetradecanoyllipoteichoic acid (n=24), linked, glucose substituted + 24 UDP  (cytosol)
   Genes: CVAR_RS06075

41. Isopentadecanoyl-lipoteichoic acid synthesis n=24 linked glucose substituted
   Isopentadecanoyllipoteichoic acid (n=24), linked, unsubstituted + 24 UDPglucose <=> 24 H+ + Isopentadecanoyllipoteichoic acid (n=24), linked, glucose substituted + 24 UDP  (cytosol)
   Genes: CVAR_RS06075

42. Isohexadecanoyl-lipoteichoic acid synthesis n=24 linked glucose substituted
   Isohexadecanoyllipoteichoic acid (n=24), linked, unsubstituted + 24 UDPglucose <=> 24 H+ + Isohexadecanoyllipoteichoic acid (n=24), linked, glucose substituted + 24 UDP  (cytosol)
   Genes: CVAR_RS06075

43. myristoyl-lipoteichoic acid synthesis (n=24), linked, N-acetylglucosamine substituted, EC 2.7.8.-
   Myristoyllipoteichoic acid (n=24), linked, unsubstituted + 24 UDP-N-acetyl-alpha-D-glucosamine(2-) <=> 24 H+ + Myristoyllipoteichoic acid (n=24), linked, N-acetyl-D-glucosamine + 24 UDP  (cytosol)
   Genes: CVAR_RS09625

44. palmitoyl-lipoteichoic acid synthesis (n=24), linked, N-acetylglucosamine substituted, EC 2.7.8.-
   Palmitoyllipoteichoic acid (n=24), linked, unsubstituted + 24 UDP-N-acetyl-alpha-D-glucosamine(2-) <=> 24 H+ + Palmitoyllipoteichoic acid (n=24), linked, N-acetyl-D-glucosamine + 24 UDP  (cytosol)
   Genes: CVAR_RS09625

45. anteisopentadecanoyl-lipoteichoic acid synthesis (n=24), linked, N-acetylglucosamine substituted, EC 2.7.8.-
   Anteisopentadecanoyllipoteichoic acid (n=24), linked, unsubstituted + 24 UDP-N-acetyl-alpha-D-glucosamine(2-) <=> Anteisopentadecanoyllipoteichoic acid (n=24), linked, N-acetyl-D-glucosamine + 24 H+ + 24 UDP  (cytosol)
   Genes: CVAR_RS09625

46. isotetradecanoyl-lipoteichoic acid synthesis (n=24), linked, N-acetylglucosamine substituted, EC 2.7.8.-
   Isotetradecanoyllipoteichoic acid (n=24), linked, unsubstituted + 24 UDP-N-acetyl-alpha-D-glucosamine(2-) <=> 24 H+ + Isotetradecanoyllipoteichoic acid (n=24), linked, N-acetyl-D-glucosamine + 24 UDP  (cytosol)
   Genes: CVAR_RS09625

47. isopentadecanoyl-lipoteichoic acid synthesis (n=24), linked, N-acetylglucosamine substituted, EC 2.7.8.-
   Isopentadecanoyllipoteichoic acid (n=24), linked, unsubstituted + 24 UDP-N-acetyl-alpha-D-glucosamine(2-) <=> 24 H+ + Isopentadecanoyllipoteichoic acid (n=24), linked, N-acetyl-D-glucosamine + 24 UDP  (cytosol)
   Genes: CVAR_RS09625

48. isohexadecanoyl-lipoteichoic acid synthesis (n=24), linked, N-acetylglucosamine substituted, EC 2.7.8.-
   Isohexadecanoyllipoteichoic acid (n=24), linked, unsubstituted + 24 UDP-N-acetyl-alpha-D-glucosamine(2-) <=> 24 H+ + Isohexadecanoyllipoteichoic acid (n=24), linked, N-acetyl-D-glucosamine + 24 UDP  (cytosol)
   Genes: CVAR_RS09625

49. UDP-N-acetylenolpyruvoylglucosamine reductase, EC 1.1.1.158
   H+ + NADPH + UDP-N-acetyl-3-O-(1-carboxyvinyl)-D-glucosamine => NADP+ + UDP-N-acetylmuramate  (cytosol)
   Genes: CVAR_RS14310

50. UDP-N-acetylmuramoyl-L-alanine synthetase, EC 6.3.2.8
   L-alanine + ATP + UDP-N-acetylmuramate => ADP + H+ + phosphate + UDP-N-acetylmuramoyl-L-alanine  (cytosol)
   Genes: CVAR_RS06200

51. UDP-N-acetylmuramoyl-L-alanyl-D-glutamate synthetase, EC 6.3.2.9
   ATP + D-Glutamate + UDP-N-acetylmuramoyl-L-alanine => ADP + H+ + phosphate + UDP-N-acetylmuramoyl-L-alanyl-D-glutamate  (cytosol)
   Genes: CVAR_RS06185

52. UDP-N-acetylmuramoyl-L-alanyl-D-glutamyl-meso-2,6-diaminopimelate synthetase, EC 6.3.2.13
   meso-2,6-Diaminoheptanedioate + ATP + UDP-N-acetylmuramoyl-L-alanyl-D-glutamate => ADP + H+ + phosphate + UDP-N-acetylmuramoyl-L-alanyl-D-gamma-glutamyl-meso-2,6-diaminopimelate  (cytosol)
   Genes: CVAR_RS06170

53. UDP-N-acetylmuramoyl-L-alanyl-D-glutamyl-meso-2,6-diaminopimeloyl-D-alanyl-D-alanine synthetase, EC 6.3.2.15
   D-Alanyl-D-alanine + ATP + UDP-N-acetylmuramoyl-L-alanyl-D-gamma-glutamyl-meso-2,6-diaminopimelate => ADP + H+ + phosphate + UDP-N-acetylmuramoyl-L-alanyl-D-glutamyl-meso-2,6-diaminopimeloyl-D-alanyl-D-alanine  (cytosol)

54. Undecaprenyl diphosphate synthase, EC 2.5.1.31
   Farnesyl diphosphate + 8 Isopentenyl diphosphate => 8 Diphosphate + Undecaprenyl diphosphate  (cytosol)